Sulfur relay system - Algihabitans albus
KEGG pathway aalu04122
Organism: Algihabitans albus (Prokaryotes > Bacteria > Alphaproteobacteria > Algihabitans)
Genes are placed on KEGG's reference pathway by orthology. The organism may not use every step.
Only part of this genome's gene assignments is listed here.
Class: Genetic Information Processing > Folding, sorting and degradation

Ubiquitin and ubiquitin-like proteins (Ubls) are signalling messengers that control many cellular functions, such as cell proliferation, apoptosis, and DNA repair. It is suggested that Ub-protein modification evolved from prokaryotic sulfurtransfer systems. Molybdenum cofactor (Moco) and thiamin are sulfur-containing cofactors whose biosynthesis includes a key sulfur transfer step that uses unique sulfur carrier proteins, MoaD and ThiS. Ubiquitin, MoaD, and ThiS are all structurally related proteins whose C-termini are activated through adenylation by homologous E1-like enzymes. s2T biosynthesis may share similar chemistry with Moco and thiamin synthesis. In Saccharomyces cerevisiae, Urm1 and Uba4 function as part of a ubl protein conjugation system, though they have sequence homology to bacterial sulfur-transfer enzymes and the ability to function in sulfur transfer.

Interactions and regulation (reference wiring, genes placed by orthology):
  ABWI00_17465 [iscS]/ABWI00_17470 [iscS] activates sseA/ABWI00_21445 [TST].
  moaD binds moeB.
  moaD activates ABWI00_20540 [MOCS2B].
  ABWI00_17465 [iscS]/ABWI00_17470 [iscS] activates moeB.

Genes:
  mnmA (ABWI00_01315): (GenBank) tRNA 2-thiouridine(34) synthase MnmA [K00566; EC 2.8.1.13]
  sseA (ABWI00_06425): (GenBank) 3-mercaptopyruvate sulfurtransferase [K01011; EC 2.8.1.1, 2.8.1.2]
  ABWI00_21445: sulfurtransferase [K01011; EC 2.8.1.1, 2.8.1.2]
  thiS (ABWI00_02470): sulfur carrier protein [K03154]
  ABWI00_20540: molybdenum cofactor biosynthesis protein MoaE [K03635; EC 2.8.1.12]
  moaD (ABWI00_20535): sulfur-carrier protein [K03636]
  moaC (ABWI00_06520): (GenBank) cyclic pyranopterin monophosphate synthase MoaC [K03637; EC 4.6.1.17]
  moaB (ABWI00_20700): (GenBank) molybdenum cofactor biosynthesis protein B [K03638; EC 2.7.7.75]
  moaA (ABWI00_00950): (GenBank) GTP 3',8-cyclase MoaA [K03639; EC 4.1.99.22]
  ABWI00_17465: cysteine desulfurase family protein [K04487; EC 2.8.1.7]
  ABWI00_17470: aminotransferase class V-fold PLP-dependent enzyme [K04487; EC 2.8.1.7]
  moeB (ABWI00_16630): (GenBank) molybdopterin-synthase adenylyltransferase MoeB [K21029; EC 2.7.7.80]
